superpathway of gibberellin GA12 biosynthesis

Organism: Lactuca sativa
Source: LettuceCyc enzyme list, placed on PMN pathways by enzyme name (computationally predicted pathway/genome database)

Identifier: PWY-5053
Pathway class: Gibberellin and Gibberellin Precursor Biosynthesis
Sub-pathways: GA12 biosynthesis; ent-kaurene biosynthesis I
Linked pathways: geranylgeranyl diphosphate -> geranylgeranyl diphosphate biosynthesis
Evidence in the reference record: computational

Summary (from the reference record of this pathway):
Note: The existence of this superpathway in poplar has been computationally predicted. A preliminary review by a curator indicates that the pathway might be relevant in poplar. Most importantly, GA12, which is derived from ent-kaurene, and many of its downstream products have been detected in Populus species [PMID 10888850, 11941469, 11867101, 19228336] and the steps of GA12 biosynthesis appear to be conserved among higher plants [PMID 16236158]. In addition, there is evidence for the transcription of a putative ent-copalyl diphosphate synthase in Populus tremula [PMID 16236158]. Nevertheless, the existence of this pathway in poplar has not been experimentally verified. For more information on the pathway please refer to the corresponding PlantCyc pathway linked to this page and please refer to the component subpathways linked to this pathway.

Steps:
[ent-kaurene biosynthesis I]
1. geranylgeranyl diphosphate => (-)-ent-copalyl diphosphate (EC 5.5.1.13; 5.5.1.13-RXN)
   enzyme: ent-copalyl diphosphate synthase, encoded by LSAT_1_V5_GN_9_3541
2. (-)-ent-copalyl diphosphate => diphosphate + ent-kaurene (EC 4.2.3.19; 4.2.3.19-RXN)
   enzyme: ent-kaurene synthase, encoded by LSAT_1_V5_GN_4_30941, LSAT_1_V5_GN_6_79121, LSAT_1_V5_GN_3_69740
[GA12 biosynthesis]
3. H+ + ent-kaurene + dioxygen + NADPH => H2O + NADP+ + ent-kaurenol (EC 1.14.13.78; 1.14.13.78-RXN)
   enzyme: ent-kaur-16-ene oxidase, encoded by LSAT_1_V5_GN_4_123301, LSAT_1_V5_GN_4_123261, LSAT_1_V5_GN_6_114080
4. ent-kaurenol + NADPH + H+ + dioxygen => ent-kaurenal + NADP+ + 2 H2O (EC 1.14.13.78; RXN-5242)
   enzyme: ent-kaurenol 19-dehydrogenase, encoded by LSAT_1_V5_GN_4_123301, LSAT_1_V5_GN_4_123261, LSAT_1_V5_GN_6_114080
5. ent-kaurenal + NADPH + dioxygen => ent-kaur-16-en-19-oate + NADP+ + H2O (EC 1.14.13.78; RXN-7580)
   enzyme: ent-kaurenal 19-hydroxylase, encoded by LSAT_1_V5_GN_4_123301, LSAT_1_V5_GN_4_123261, LSAT_1_V5_GN_6_114080
6. H+ + ent-kaur-16-en-19-oate + dioxygen + NADPH => ent-7α-hydroxykaur-16-en-19-oate + H2O + NADP+ (EC 1.14.13.79; 1.14.13.79-RXN)
   enzyme: ent-kaurenoate monooxygenase, encoded by LSAT_1_V5_GN_4_107541, LSAT_1_V5_GN_4_107300, LSAT_1_V5_GN_4_41921, LSAT_1_V5_GN_4_107501, LSAT_1_V5_GN_4_110101, LSAT_1_V5_GN_4_107461
7. ent-7α-hydroxykaur-16-en-19-oate + NADPH + H+ + dioxygen => gibberellin A12-aldehyde + NADP+ + 2 H2O (EC 1.14.13.79; RXN1F-160)
   no enzyme is linked to this step in the database
8. gibberellin A12-aldehyde + NADPH + dioxygen => gibberellin A12 + NADP+ + H2O (EC 1.14.13.79; RXN1F-161)
   enzyme: GA12-aldehyde monooxygenase, encoded by LSAT_1_V5_GN_4_107541, LSAT_1_V5_GN_4_107300, LSAT_1_V5_GN_4_41921, LSAT_1_V5_GN_4_107501, LSAT_1_V5_GN_4_110101, LSAT_1_V5_GN_4_107461

Genes (13): LSAT_1_V5_GN_9_3541, LSAT_1_V5_GN_4_30941, LSAT_1_V5_GN_6_79121, LSAT_1_V5_GN_3_69740, LSAT_1_V5_GN_4_123301, LSAT_1_V5_GN_4_123261, LSAT_1_V5_GN_6_114080, LSAT_1_V5_GN_4_107541, LSAT_1_V5_GN_4_107300, LSAT_1_V5_GN_4_41921, LSAT_1_V5_GN_4_107501, LSAT_1_V5_GN_4_110101, LSAT_1_V5_GN_4_107461
